Path2Models BMID000000142483: Phenylalanine metabolism
Organism: Torulaspora delbrueckii
5 reactions and 8 genes.
The model assigns no subsystems; reactions are grouped by the KEGG pathway of their KEGG reaction, so a group may be only a fragment of its pathway. Arrows are two-way because the pipeline did not curate directions.

1. L-Phenylalanine:2-oxoglutarate aminotransferase (MNXR32168_i), EC 2.6.1.1, 2.6.1.24, 2.6.1.42, 2.6.1.5, 2.6.1.57, 2.6.1.58, 2.6.1.60, 2.6.1.7, 2.6.1.9
   2-oxoglutarate + L-phenylalanine <=> keto-phenylpyruvate + L-glutamate  (intracellular)
   Genes: ARO8 or HIS5 or AAT2 or AAT1

2. L-phenylalanine:NAD+ oxidoreductase (deaminating) (MNXR7121_i), EC 1.4.1.20, 1.4.1.9
   H2O + NAD(+) + L-phenylalanine <=> H(+) + NADH(2-) + NH4(+) + keto-phenylpyruvate  (intracellular)
   Genes: AAT2 or AAT1 or HIS5 or ARO8

3. 2-phenylacetamide amidohydrolase (MNXR706_i), EC 3.5.1.4
   H(+) + H2O + 2-phenylacetamide <=> H(+) + NH4(+) + phenylacetate  (intracellular)
   Genes: TDEL0A08060 or AMD2 or TDEL0D03240 or TDEL0G00170

4. L-Phenylalanine:oxygen oxidoreductase (deaminating) (MNXR10200_i), EC 1.4.3.2
   H2O + dioxygen + L-phenylalanine <=> NH4(+) + keto-phenylpyruvate + hydrogen peroxide  (intracellular)
   Genes: AAT2 or AAT1 or HIS5 or ARO8

5. L-phenylalanine:pyruvate aminotransferase (MNXR8072_i), EC 2.6.1.58
   pyruvate + L-phenylalanine <=> keto-phenylpyruvate + L-alanine zwitterion  (intracellular)
   Genes: AAT2 or AAT1 or HIS5 or ARO8